One subsystem of 16bestgem Ectocarpus fasciculatus MALE, a genome-scale metabolic model of Ectocarpus fasciculatus: 3 reactions and 5 genes.

1. GTP 7,8-8,9-dihydrolase
   GTP + H2O => H+ + formate + 7,8-dihydroneopterin 3'-triphosphate  (cytosol)
   Genes: E_fasciculatus_M_contig98_19048_1

2. 2-Amino-4-hydroxy-6-(erythro-1,2,3-trihydroxypropyl)
   7,8-dihydroneopterin 3'-triphosphate => (6R)-6-pyruvoyl-5,6,7,8-tetrahydropterin + triphosphate + H+  (cytosol)
   Genes: E_fasciculatus_M_contig266_8876_1

3. dihydropterin deaminase
   7,8-dihydropterin + H2O + H+ => 7,8-dihydrolumazine + ammonium  (cytosol)
   Genes: (E_fasciculatus_M_contig74_17100_1) or (E_fasciculatus_M_contig118_1867_1) or (E_fasciculatus_M_contig10_659_1)

Genes: E_fasciculatus_M_contig266_8876_1, E_fasciculatus_M_contig98_19048_1, E_fasciculatus_M_contig74_17100_1, E_fasciculatus_M_contig118_1867_1, E_fasciculatus_M_contig10_659_1

Subsystem: drosopterin and aurodrosopterin biosynthesis